One subsystem of KBase model GCF_000012345.1, a genome-scale metabolic model of Candidatus Pelagibacter ubique HTCC1062: 10 reactions.
The model file names no subsystems; reactions are grouped by the subsystem or pathway that their identifiers have in BiGG, VMH, KEGG or MetaCyc, so a group may be only a fragment of its pathway.

1. LPS heptose kinase I (LPS core synthesis)
   ATP + heptosyl-heptosyl-kdo2-lipidA -> ADP + 4 H+ + phospho-heptosyl-heptosyl-kdo2-lipidA  (cytosol)

2. heptosyltransferase III (LPS core synthesis)
   ADP-L-glycero-D-manno-heptose + phospho-heptosyl-heptosyl-kdo2-lipidA -> ADP + heptosyl-phospho-heptosyl-heptosyl-kdo2-lipidA  (cytosol)

3. LPS heptose kinase II (LPS core synthesis)
   ATP + heptosyl-phospho-heptosyl-heptosyl-kdo2-lipidA -> ADP + H+ + phospho-heptosyl-phospho-heptosyl-heptosyl-kdo2-lipidA  (cytosol)

4. 3-deoxy-D-manno-octulosonic acid transferase III (LPS core biosynthesis)
   CMP-KDO + phospho-heptosyl-phospho-heptosyl-heptosyl-kdo2-lipidA -> CMP + H+ + kdo-phospho-heptosyl-phospho-heptosyl-heptosyl-kdo2-lipidA  (cytosol)

5. rhamnosyltransferase I (LPS core biosynthesis)
   4 H+ + dTDP-rhamnose + kdo-phospho-heptosyl-phospho-heptosyl-heptosyl-kdo2-lipidA -> dTDP + inner core oligosaccharide lipid A  (cytosol)

6. glucosyltransferase I (LPS core synthesis)
   UDP-glucose + inner core oligosaccharide lipid A -> UDP + 4 H+ + glucosyl-inner core oligosaccharide lipid A  (cytosol)

7. galactosyltransferase I (LPS core synthesis)
   UDP-glucose + glucosyl-inner core oligosaccharide lipid A -> UDP + galactosyl-glucosyl-inner core oligosaccharide lipid A  (cytosol)

8. glucosyltransferase II (LPS core synthesis)
   UDP-glucose + galactosyl-glucosyl-inner core oligosaccharide lipid A -> UDP + glucosyl-galactosyl-glucosyl-inner core oligosaccharide lipid A  (cytosol)

9. glucosyltransferase III (LPS core synthesis)
   UDP-glucose + glucosyl-galactosyl-glucosyl-inner core oligosaccharide lipid A -> UDP + glucosyl-glucosyl-galactosyl-glucosyl-inner core oligosaccharide lipid A  (cytosol)

10. heptosyltransferase IV (LPS core synthesis)
   ADP-L-glycero-D-manno-heptose + glucosyl-glucosyl-galactosyl-glucosyl-inner core oligosaccharide lipid A -> ADP + core oligosaccharide lipid A  (cytosol)

Subsystem: Lipopolysaccharide Biosynthesis / Recycling